# Protein processing in endoplasmic reticulum - Hymenobacter monticola
KEGG pathway hmt04141
Organism: Hymenobacter monticola (Prokaryotes > Bacteria > Bacteroidota > Hymenobacter)
Projected from a reference pathway through KEGG orthologs, so not all of it need apply to this organism.
Class: Genetic Information Processing > Folding, sorting and degradation

The endoplasmic reticulum (ER) is a subcellular organelle where proteins are folded with the help of lumenal chaperones. Newly synthesized peptides enter the ER via the sec61 pore and are glycosylated. Correctly folded proteins are packaged into transport vesicles that shuttle them to the Golgi complex. Misfolded proteins are retained within the ER lumen in complex with molecular chaperones. Proteins that are terminally misfolded bind to BiP and are directed toward degradation through the proteasome in a process called ER-associated degradation (ERAD). Accumulation of misfolded proteins in the ER causes ER stress and activates a signaling pathway called the unfolded protein response (UPR). In certain severe situations, however, the protective mechanisms activated by the UPR are not sufficient to restore normal ER function and cells die by apoptosis.

## Genes
* htpG (MTP16_06420): molecular chaperone HtpG [K04079]
* MTP16_01900: Hsp20/alpha crystallin family protein [K13993]
* MTP16_07625: Hsp20/alpha crystallin family protein [K13993]
